Organism: Rhizobium terricola. Proteins placed by automatic annotation (unreviewed entries).

Sub-pathway: CO(2) and NH(3) from urea (urease route)
Step 1 of 1: urease (EC 3.5.1.5). Genes: ureC (HHL25_01500, A0A7Y0ASP9), ureB (HHL25_01480, A0A7Y0ASQ8), ureA (HHL25_01470, A0A7Y0ASW2)
  urea + 2 H2O + H(+) = hydrogencarbonate + 2 NH4(+) [RHEA:20557]

Pathway: urea degradation (nitrogen metabolism) in Rhizobium terricola.
